One subsystem of EMBL GEMs Cyclobacterium marinum DSM 745, a genome-scale metabolic model of Cyclobacterium marinum DSM 745: 5 reactions and 11 genes.
The model file names no subsystems; reactions are grouped by the subsystem or pathway that their identifiers have in BiGG, VMH, KEGG or MetaCyc, so a group may be only a fragment of its pathway.

1. Glycerol-3-phosphate dehydrogenase (FAD), EC 1.1.99.5
   FAD + Glycerol 3-phosphate => Dihydroxyacetone phosphate + FADH2  (cytosol)
   Genes: WP_014020439.1

2. Inositol 2-dehydrogenase, EC 1.1.1.18
   Myo-Inositol + NAD+ => H+ + NADH + 2-Inosose  (cytosol)
   Genes: WP_014018753.1 or WP_014020479.1 or WP_014022701.1 or WP_014022790.1

3. 3-oxoacid CoA-transferase (Succinyl-CoA: acetoacetate), EC 2.8.3.5
   Acetoacetate + Succinyl-CoA => Acetoacetyl-CoA + Succinate  (cytosol)
   Genes: WP_014022837.1 or WP_014022838.1 or (WP_014022837.1 and WP_014022838.1)

4. Fumarate reductase / succinate dehydrogenase (irreversible) (periplasmic, membrane potential dissipating)
   Menaquinone 8 [cytosol] + Succinate [cytosol] + 2 H+ [periplasm] => Fumarate [cytosol] + 2 H+ [cytosol] + Menaquinol 8 [cytosol]
   Genes: WP_014018972.1 and WP_014018973.1 and WP_014018974.1

5. Pyruvate synthase
   CoA + Pyruvate + Ferredoxin (oxidized form 4:2) => Acetyl-CoA + CO2 + H+ + Ferredoxin (reduced form 4:2)  (cytosol)
   Genes: WP_014022524.1

Subsystem: Central Metabolism